D-ribose degradation in Peteryoungia glycinendophytica

Class: Carbohydrate metabolism. Proteins placed by automatic annotation (unreviewed entries).

Sub-pathway: D-ribose 5-phosphate from beta-D-ribopyranose
Step 2 of 2: ribokinase (EC 2.7.1.15). Genes: rbsK (FJQ55_01880, A0A504UWV4)
  D-ribose + ATP = D-ribose 5-phosphate + ADP + H(+) [RHEA:13697]
